A KEGG organism pathway
Organism: Catalinimonas niigatensis (Prokaryotes > Bacteria > Bacteroidota > Catalinimonas)
Projected from a reference pathway through KEGG orthologs, so not all of it need apply to this organism.
Only part of this genome's gene assignments is listed here.

[Reactions]
  Gangliotriaosylceramide-II3 sulfate => Lactosylceramide sulfate. Gangliotriaosylceramide-II3 sulfate + H2O <=> Lactosylceramide sulfate + N-Acetyl-D-galactosamine (R12963, EC 3.2.1.52). Catalysed by hexosaminidase: PZB72_15285.
  Globoside => alpha-D-Galactosyl-(1->4)-beta-D-galactosyl-(1->4)-beta-D-glucosyl-(1<->1)-ceramide. alpha-D-Galactosyl-(1->4)-beta-D-galactosyl-(1->4)-beta-D-glucosyl-(1<->1)-ceramide + N-Acetyl-D-galactosamine <=> Globoside + H2O (R04184, EC 3.2.1.52). Catalysed by hexosaminidase: PZB72_15285.
  N-Acetyl-D-galactosaminyl-(N-acetylneuraminyl)-D-galactosyl-D-glucosylceramide => GM3. N-Acetyl-D-galactosaminyl-(N-acetylneuraminyl)-D-galactosyl-D-glucosylceramide + H2O <=> GM3 + N-Acetyl-D-galactosamine (R04586, EC 3.2.1.52). Catalysed by hexosaminidase: PZB72_15285.
  GA2 => Lactosylceramide. GA2 + H2O <=> Lactosylceramide + N-Acetyl-D-galactosamine (R03492, EC 3.2.1.52). Catalysed by hexosaminidase: PZB72_15285.

This pathway is Sphingolipid metabolism - Catalinimonas niigatensis.
KEGG pathway cnq00600
Class: Metabolism > Lipid metabolism
